RNA degradation - Carica papaya (papaya)
KEGG pathway cpap03018
Organism: Carica papaya (papaya) (Eukaryotes > Plants > Eudicots > Papaya family)
Derived from the reference map by orthology, which does not show that the pathway is active here.
Class: Genetic Information Processing > Folding, sorting and degradation

Interactions and regulation (reference wiring, genes placed by orthology):
* PAB2 group (PAB2, PAB4, PAB5, PAB6, PAB7, 110818706 [PABPC]) activates 110806834 [CNOT7_8] group (110806834 [CNOT7_8], 110809238 [CNOT7_8], 110812901 [CNOT7_8], 110815668 [CNOT7_8], 110822616 [CNOT7_8]).

Genes:
* RRP4 (110821356): exosome complex component RRP4 homolog [K03679]
* 110809343: putative exosome complex component rrp40 [K03681]
* 110823462: LOW QUALITY PROTEIN: exosome complex component RRP43 [K12586]
* RRP41L (110813403): exosome complex component RRP41-like [K12587]
* 110806549: exosome complex component RRP42 isoform X1 [K12589]
* RRP41 (110806866): exosome complex component RRP41 homolog isoform X1 [K11600]
* 110809864: exosome complex exonuclease RRP46 homolog [K12590]
* CER7 (110811840): exosome complex component RRP45A [K03678]
* EMB2763 (110822162): exosome complex exonuclease RRP44 homolog A [K12585; EC 3.1.13.-]
* 110807780: protein RRP6-like 2 isoform X1 [K12591; EC 3.1.13.-]
* 110808229: nuclear nucleic acid-binding protein C1D [K12592]
* 110812062: uncharacterized protein LOC110812062 isoform X1 [K12593]
* 110812270: non-canonical poly(A) RNA polymerase PAPD5 isoform X1 [K03514; EC 2.7.7.19]
* MTR4 (110807370): DExH-box ATP-dependent RNA helicase DExH9 [K12598; EC 5.6.2.6]
* HEN2 (110809808): LOW QUALITY PROTEIN: DExH-box ATP-dependent RNA helicase DExH10 [K12598; EC 5.6.2.6]
* 110810013: LOW QUALITY PROTEIN: DExH-box ATP-dependent RNA helicase DExH11 [K12599; EC 5.6.2.6]
* 110816809: tetratricopeptide repeat protein SKI3 [K12600]
* VIP3 (110817686): LOW QUALITY PROTEIN: WD repeat-containing protein VIP3 [K12602]
* 110807042: carbon catabolite repressor protein 4 homolog 2-like [K12603; EC 3.1.13.4]
* 110816704: carbon catabolite repressor protein 4 homolog 1-like [K12603; EC 3.1.13.4]
* 110818493: carbon catabolite repressor protein 4 homolog 4 isoform X1 [K12603; EC 3.1.13.4]
* 110815350: LOW QUALITY PROTEIN: CCR4-NOT transcription complex subunit 1-like [K12604]
* 110819903: CCR4-NOT transcription complex subunit 1-like [K12604]
* 110826252: probable NOT transcription complex subunit VIP2 isoform X1 [K12605]
* 110814887: CCR4-NOT transcription complex subunit 3 [K12580]
* 110808526: uncharacterized protein LOC110808526 isoform X1 [K10643; EC 2.3.2.27]
* 110806834: probable CCR4-associated factor 1 homolog 9 [K12581]
* 110809238: probable CCR4-associated factor 1 homolog 7 [K12581]
* 110812901: putative CCR4-associated factor 1 homolog 8 [K12581]
* 110815668: probable CCR4-associated factor 1 homolog 7 isoform X1 [K12581]
* 110822616: probable CCR4-associated factor 1 homolog 7 [K12581]
* 110811830: CCR4-NOT transcription complex subunit 9 [K12606]
* 110820047: CCR4-NOT transcription complex subunit 9-like isoform X1 [K12606]
* 110815603: CCR4-NOT transcription complex subunit 10 [K12607]
* ABCI19 (110807651): ABC transporter I family member 19 [K12608]
* ABCI20 (110826211): ABC transporter I family member 20 [K12608]
* 110810574: DExH-box ATP-dependent RNA helicase DExH1 isoform X1 [K14442; EC 5.6.2.6]
* 110813411: DExH-box ATP-dependent RNA helicase DExH5, mitochondrial isoform X1 [K14442; EC 5.6.2.6]
* ABO6 (110814522): DExH-box ATP-dependent RNA helicase DExH3 isoform X1 [K14442; EC 5.6.2.6]
* 110815126: DExH-box ATP-dependent RNA helicase DExH6-like isoform X1 [K14442; EC 5.6.2.6]
* 110823304: DExH-box ATP-dependent RNA helicase DExH3-like [K14442; EC 5.6.2.6]
* AHG2 (110820602): poly(A)-specific ribonuclease PARN [K01148; EC 3.1.13.4]
* 110821629: LOW QUALITY PROTEIN: poly(A)-specific ribonuclease PARN-like [K01148; EC 3.1.13.4]
* PAB2 (110806684): polyadenylate-binding protein 2 [K13126]
* PAB4 (110814374): polyadenylate-binding protein 4-like [K13126]
* PAB5 (110818270): polyadenylate-binding protein 3 [K13126]
* PAB6 (110818400): polyadenylate-binding protein 6 [K13126]
* 110818706: polyadenylate-binding protein 2-like [K13126]
* PAB7 (110822679): polyadenylate-binding protein 7 [K13126]
* DCP1 (110806861): mRNA-decapping enzyme-like protein [K12611; EC 3.-.-.-]
* 110810617: mRNA-decapping enzyme-like protein [K12611; EC 3.-.-.-]
* DCP2 (110814554): mRNA-decapping enzyme subunit 2 [K12613; EC 3.6.1.62]
* 110819449: LOW QUALITY PROTEIN: DEAD-box ATP-dependent RNA helicase 8-like [K12614; EC 5.6.2.7]
* VCS (110820832): enhancer of mRNA-decapping protein 4 [K12616]
* 110821178: protein PAT1 homolog 1 [K12617]
* 110821588: uncharacterized protein LOC110821588 [K12617]
* LSM1B (110818469): sm-like protein LSM1B [K12620]
* LSM2 (110814989): LOW QUALITY PROTEIN: sm-like protein LSM2 [K12621]
* 110808045: sm-like protein LSM3A [K12622]
* EMB1644 (110821523): probable U6 snRNA-associated Sm-like protein LSm4 [K12623]
* SAD1 (110823173): sm-like protein LSM5 [K12624]
* 110819719: sm-like protein LSM36B [K12625]
* 110824008: sm-like protein LSM7 [K12626]
* LSM8 (110810192): sm-like protein LSM8 [K12627]
* ENOC (110810014): cytosolic enolase 3 [K01689; EC 4.2.1.11]
* ENO1 (110820450): enolase 1, chloroplastic [K01689; EC 4.2.1.11]
* LOS2 (110822806): enolase 1 [K01689; EC 4.2.1.11]
* 110823330: enolase 1-like [K01689; EC 4.2.1.11]
* 110810195: LOW QUALITY PROTEIN: polyribonucleotide nucleotidyltransferase 2, mitochondrial [K00962; EC 2.7.7.8]
* 110812435: ATP-dependent 6-phosphofructokinase 3 [K00850; EC 2.7.1.11]
* PFK5 (110814451): ATP-dependent 6-phosphofructokinase 5, chloroplastic [K00850; EC 2.7.1.11]
* PFK2 (110817844): ATP-dependent 6-phosphofructokinase 2 [K00850; EC 2.7.1.11]
* PFK4 (110820384): ATP-dependent 6-phosphofructokinase 4, chloroplastic-like [K00850; EC 2.7.1.11]
* PFK6 (110822059): ATP-dependent 6-phosphofructokinase 6-like [K00850; EC 2.7.1.11]
* MTHSC70-1 (110817277): heat shock 70 kDa protein, mitochondrial-like [K04043]
* 110818958: heat shock 70 kDa protein, mitochondrial isoform X1 [K04043]
* 110807788: chaperonin 60 subunit beta 2, chloroplastic [K04077; EC 5.6.1.7]
* CPN60A (110813381): ruBisCO large subunit-binding protein subunit alpha [K04077; EC 5.6.1.7]
* 110813944: chaperonin CPN60-2, mitochondrial [K04077; EC 5.6.1.7]
* CPN60BETA4 (110814622): chaperonin 60 subunit beta 4, chloroplastic isoform X1 [K04077; EC 5.6.1.7]
* CPN60ALPHA2 (110817352): chaperonin 60 subunit alpha 2, chloroplastic isoform X1 [K04077; EC 5.6.1.7]
* HSP60-3A (110818438): LOW QUALITY PROTEIN: chaperonin CPN60-like 2, mitochondrial [K04077; EC 5.6.1.7]
* 110821809: chaperonin CPN60-1, mitochondrial [K04077; EC 5.6.1.7]
* PSRP2 (110811516): 30S ribosomal protein 2, chloroplastic-like [K28431]
